Glutamine biosynthesis in Entomomonas asaccharolytica F2A

Genome GCF_016653615.1 (Gammaproteobacteria); 6 of 6 orthologous groups present.

- GdhA, Glutamate dehydrogenase (COG0334; EC 1.4.1.2;EC 1.4.1.4): JHT90_RS03025 (WP_201093922.1, 418 aa)
  L-glutamate + NAD(+) + H2O = 2-oxoglutarate + NH4(+) + NADH + H(+); L-glutamate + NADP(+) + H2O = 2-oxoglutarate + NH4(+) + NADPH + H(+)
- GlnA, Glutamine synthetase (COG0174; EC 6.3.1.2): JHT90_RS01035 (WP_201093035.1, 457 aa), JHT90_RS02290 (WP_201093608.1, 467 aa), JHT90_RS10905 (WP_201090876.1, 446 aa)
  L-glutamate + NH4(+) + ATP = L-glutamine + ADP + phosphate + H(+)
- GltB1, Glutamate synthase domain 1 (COG0067; EC 1.4.1.13): JHT90_RS01300 (WP_201093145.1, 1481 aa)
  2 L-glutamate + NADP(+) = L-glutamine + 2-oxoglutarate + NADPH + H(+)
- GltB2, Glutamate synthase domain 2 (COG0069; EC 1.4.1.13): JHT90_RS01300 (WP_201093145.1, 1481 aa), JHT90_RS11380 (WP_201091035.1, 538 aa)
  2 L-glutamate + NADP(+) = L-glutamine + 2-oxoglutarate + NADPH + H(+)
- GltB3, Glutamate synthase domain 3 (COG0070; EC 1.4.1.13): JHT90_RS01300 (WP_201093145.1, 1481 aa)
  2 L-glutamate + NADP(+) = L-glutamine + 2-oxoglutarate + NADPH + H(+)
- GltD, NADPH-dependent glutamate synthase small chain (COG0493; EC 1.4.1.13): JHT90_RS01295 (WP_201093143.1, 473 aa)
  2 L-glutamate + NADP(+) = L-glutamine + 2-oxoglutarate + NADPH + H(+)
